Cell cycle organisation > mitosis and meiosis > meiotic recombination > meiotic crossover > class II interference-insensitive crossover pathway > MUS81-dependent pathway > MUS81-EME1 Holliday junction cleavage heterodimer
Arabidopsis thaliana, MapMan bin assignment (PLAZA 5.0)

Identifier: 13.3.5.5.2.1.1
Parent bin: Cell cycle organisation > mitosis and meiosis > meiotic recombination > meiotic crossover > class II interference-insensitive crossover pathway > MUS81-dependent pathway
Child terms with annotated genes: Cell cycle organisation > mitosis and meiosis > meiotic recombination > meiotic crossover > class II interference-insensitive crossover pathway > MUS81-dependent pathway > MUS81-EME1 Holliday junction cleavage heterodimer > component MUS81 (2); Cell cycle organisation > mitosis and meiosis > meiotic recombination > meiotic crossover > class II interference-insensitive crossover pathway > MUS81-dependent pathway > MUS81-EME1 Holliday junction cleavage heterodimer > component EME1 (2)

Cell cycle organisation > mitosis and meiosis > meiotic recombination > meiotic crossover > class II interference-insensitive crossover pathway > MUS81-dependent pathway > MUS81-EME1 Holliday junction cleavage heterodimer > component MUS81 (2):
AT5G39770, MUS81

Cell cycle organisation > mitosis and meiosis > meiotic recombination > meiotic crossover > class II interference-insensitive crossover pathway > MUS81-dependent pathway > MUS81-EME1 Holliday junction cleavage heterodimer > component EME1 (2):
- EME1B (essential meiotic endonuclease 1B)
- EME1A (essential meiotic endonuclease 1A)
